Organism: Chenopodium quinoa
Source: MapMan bin assignment (MapMan store resource 546)

Genes assigned to this bin (2):
- aur62011441-ra
- aur62016621-ra

MapMan bin: Protein modification > targeting peptide maturation > mitochondrion > targeting peptid degrading peptidase (PreP)
Identifier: 18.11.2.6
Parent bin: Protein modification > targeting peptide maturation > mitochondrion
